# RNA processing > organelle machinery > RNA modification > rRNA methylation

Organism: Prasinoderma coloniale
Source: MapMan bin assignment (PLAZA 5.0)

RNA processing > organelle machinery > RNA modification > rRNA methylation > rRNA methyltransferase (CMAL) (2):
PRCOL_00003584 PRCOL_00004989

Identifier: 16.11.3.2
Parent bin: RNA processing > organelle machinery > RNA modification
Child terms with annotated genes: RNA processing > organelle machinery > RNA modification > rRNA methylation > rRNA methyltransferase (CMAL) (2)
